Valine, leucine, and isoleucine metabolism in Alistipes timonensis ERR2221390
Subsystem of AGORA2 Alistipes timonensis ERR2221390, a genome-scale metabolic model of Alistipes timonensis ERR2221390, version 2.01. It holds 20 reactions and 12 genes.

1. (R)-2,3-Dihydroxy-3-methylpentanoate:NADP+ oxidoreductase (23DHMPO), EC 1.1.1.86
   (R)-2,3-Dihydroxy-3-methylpentanoate + NADP+ <-> (R)-3-Hydroxy-3-methyl-2-oxopentanoate + H+ + NADPH  (cytosol)
   Genes: ERR2221390.contigs.RAST.CDS.3353
   MetaNetX MNXR83171

2. (S)-2-Aceto-2-hydroxybutanoate isomerase (2AHBUTI), EC 1.1.1.86, 5.4.99.3
   (S)-2-Aceto-2-hydroxybutanoate <-> (R)-3-Hydroxy-3-methyl-2-oxopentanoate  (cytosol)
   Genes: ERR2221390.contigs.RAST.CDS.3353
   MetaNetX MNXR76597

3. dihydroxy-acid dehydratase (2,3-dihydroxy-3-methylbutanoate) (DHAD1), EC 4.2.1.9
   (R)-2,3-Dihydroxy-3-methylbutanoate -> 3-methyl-2-oxobutanoate + H2O  (cytosol)
   Genes: ERR2221390.contigs.RAST.CDS.3350
   MetaNetX MNXR68691

4. 3-methyl-2-oxobutanoate synthase (3MOBS), EC 2.3.3.13, 4.1.3.12
   3-Carboxy-3-hydroxy-4-methylpentanoate + CoA + H+ <-> 3-methyl-2-oxobutanoate + Acetyl-CoA + H2O  (cytosol)
   Genes: ERR2221390.contigs.RAST.CDS.3541 or ERR2221390.contigs.RAST.CDS.2956
   MetaNetX MNXR3135

5. Valine Transaminase (VALTA), EC 2.6.1.42, 2.6.1.6
   2-Oxoglutarate + L-valine <-> 3-methyl-2-oxobutanoate + L-glutamate  (cytosol)
   Genes: ERR2221390.contigs.RAST.CDS.2370
   KEGG R01214; MetaNetX MNXR96230

6. Isoleucine Transaminase (ILETA), EC 2.6.1.42
   2-Oxoglutarate + L-isoleucine <-> 3-methyl-2-oxopentanoate + L-glutamate  (cytosol)
   Genes: ERR2221390.contigs.RAST.CDS.2370
   Rhea 24804; KEGG R02199; MetaNetX MNXR96228

7. 2-oxoisovalerate dehydrogenase (acylating; 3-methyl-2-oxopentanoate) (OIVD3), EC 1.2.1.25
   3-methyl-2-oxopentanoate + CoA + NAD+ -> 2-methylbutanoyl-CoA(4-) + CO2 + NADH  (cytosol)
   MetaNetX MNXR79602

8. Leucine Transaminase (LEUTA), EC 2.6.1.42, 2.6.1.6, 2.6.1.67
   2-Oxoglutarate + L-leucine <-> 4-methyl-2-oxopentanoate + L-glutamate  (cytosol)
   Genes: ERR2221390.contigs.RAST.CDS.2370
   Rhea 18324; KEGG R01090; MetaNetX MNXR96229

9. 2-oxoisovalerate dehydrogenase (acylating; 4-methyl-2-oxopentaoate) (OIVD1r), EC 1.2.1.25
   4-methyl-2-oxopentanoate + CoA + NAD+ <-> CO2 + Isovaleryl-CoA + NADH  (cytosol)
   MetaNetX MNXR3955

10. Dihydroxy-acid dehydratase (2,3-dihydroxy-3-methylpentanoate) (DHAD2), EC 4.2.1.9
   (R)-2,3-Dihydroxy-3-methylpentanoate -> 3-methyl-2-oxopentanoate + H2O  (cytosol)
   Genes: ERR2221390.contigs.RAST.CDS.3350
   MetaNetX MNXR79704

11. 3-isopropylmalate dehydrogenase (EC 1.1.1.85) (IPMDr)
   3-Carboxy-2-hydroxy-4-methylpentanoate + NAD+ <-> 3-Carboxy-4-methyl-2-oxopentanoate + H+ + NADH  (cytosol)
   Genes: ERR2221390.contigs.RAST.CDS.2960
   MetaNetX MNXR3132

12. 3-isopropylmalate dehydratase (IPPMIa), EC 4.2.1.33
   3-Carboxy-2-hydroxy-4-methylpentanoate <-> 2-Isopropylmaleate + H2O  (cytosol)
   Genes: ERR2221390.contigs.RAST.CDS.2958 or ERR2221390.contigs.RAST.CDS.2957 or (ERR2221390.contigs.RAST.CDS.2958 and ERR2221390.contigs.RAST.CDS.2957)
   MetaNetX MNXR3134

13. 2-isopropylmalate hydratase (IPPMIb), EC 4.2.1.33
   2-Isopropylmaleate + H2O <-> 3-Carboxy-3-hydroxy-4-methylpentanoate  (cytosol)
   Genes: ERR2221390.contigs.RAST.CDS.2958 or ERR2221390.contigs.RAST.CDS.2957 or (ERR2221390.contigs.RAST.CDS.2958 and ERR2221390.contigs.RAST.CDS.2957)
   MetaNetX MNXR3133

14. ketol-acid reductoisomerase (2,3-dihydroxy-3-methylbutanoate) (KARA1), EC 1.1.1.86
   (R)-2,3-Dihydroxy-3-methylbutanoate + NADP+ <-> (S)-2-Acetolactate + H+ + NADPH  (cytosol)
   Genes: ERR2221390.contigs.RAST.CDS.3353
   MetaNetX MNXR69294

15. 2-Acetolactate pyruvate-lyase (carboxylating) (ACLS_b), EC 2.2.1.6
   (S)-2-Acetolactate + Thiamine diphosphate <-> Hydroxy ethyl Thiamin diphosphate + Pyruvate  (cytosol)
   Genes: ERR2221390.contigs.RAST.CDS.3351 and ERR2221390.contigs.RAST.CDS.3352
   MetaNetX MNXR70454

16. (S)-2-Aceto-2-hydroxybutanoate pyruvate-lyase (carboxylating) (ACHBPL), EC 2.2.1.6
   2-Oxobutanoate + Hydroxy ethyl Thiamin diphosphate <-> (S)-2-Aceto-2-hydroxybutanoate + Thiamine diphosphate  (cytosol)
   Genes: ERR2221390.contigs.RAST.CDS.3352 and ERR2221390.contigs.RAST.CDS.3351
   MetaNetX MNXR79679

17. pyruvatethiamin diphosphate acetaldehydetransferase (ACLS_a), EC 2.2.1.6
   H+ + Pyruvate + Thiamine diphosphate -> CO2 + Hydroxy ethyl Thiamin diphosphate  (cytosol)
   Genes: ERR2221390.contigs.RAST.CDS.3351 and ERR2221390.contigs.RAST.CDS.3352
   MetaNetX MNXR73600

18. (S)-2-Acetolactate isomerase (ALACI), EC 5.4.99.3, 1.1.1.86
   (S)-2-Acetolactate <-> 2-Oxo-3-hydroxyisovalerate  (cytosol)
   Genes: ERR2221390.contigs.RAST.CDS.3353
   MetaNetX MNXR74397

19. ketol-acid reductoisomerase (2,3-dihydroxy-3-methylbutanoate) (KARA3), EC 1.1.1.86
   (R)-2,3-Dihydroxy-3-methylbutanoate + NADP+ <-> 2-Oxo-3-hydroxyisovalerate + H+ + NADPH  (cytosol)
   Genes: ERR2221390.contigs.RAST.CDS.3353
   MetaNetX MNXR74267

20. Methylmalonyl Coenzyme A Decarboxylase (MMCD), EC 4.1.1.9
   H+ + (S)-methylmalonyl-CoA(5-) -> CO2 + Propanoyl-CoA  (cytosol)
   Genes: ERR2221390.contigs.RAST.CDS.1118 or ERR2221390.contigs.RAST.CDS.3572
   MetaNetX MNXR74464